Organism: Salvia bowleyana
Source: MapMan bin assignment (PLAZA 5.0)

Genes assigned to this bin (2):
- SalBow8G2252
- SalBow8G5575

MapMan bin: Lipid metabolism > glycerolipid biosynthesis > phosphatidylserine > base-exchange pathway > base-exchange-type phosphatidylserine synthase
Identifier: 5.2.6.1.1
Parent bin: Lipid metabolism > glycerolipid biosynthesis > phosphatidylserine > base-exchange pathway
